Mycolic acid biosynthesis - Planococcus donghaensis
KEGG pathway pdg00074
Organism: Planococcus donghaensis (Prokaryotes > Bacteria > Bacilli > Planococcus)
Projected from a reference pathway through KEGG orthologs, so not all of it need apply to this organism.
Class: Metabolism > Lipid metabolism

[Reactions]
* Malonyl-CoA + Acyl-carrier protein => Malonyl-[acyl-carrier protein]. Malonyl-CoA + Acyl-carrier protein <=> CoA + Malonyl-[acyl-carrier protein] (R01626, EC 2.3.1.39). Catalysed by [acyl-carrier-protein] S-malonyltransferase: BCM40_05620.
* Apo-[acyl-carrier protein] => Acyl-carrier protein. CoA + Apo-[acyl-carrier protein] <=> Adenosine 3',5'-bisphosphate + Acyl-carrier protein (R01625, EC 2.7.8.7). Catalysed by holo-[acyl-carrier protein] synthase: BCM40_13555.

[Other genes on the map]
* BCM40_05630: acyl carrier protein [K02078]
